MapMan bin: Protein homeostasis > autophagy > phagophore expansion > ATG8-phosphatidylethanolamine conjugation system
Species: Chlamydomonas reinhardtii
Database: MapMan bin assignment (PLAZA 5.0)
Identifier: 19.3.3.4
Parent bin: Protein homeostasis > autophagy > phagophore expansion
Child terms with annotated genes: Protein homeostasis > autophagy > phagophore expansion > ATG8-phosphatidylethanolamine conjugation system > ubiquitin-fold protein (ATG8) (1); Protein homeostasis > autophagy > phagophore expansion > ATG8-phosphatidylethanolamine conjugation system > ATG8-maturation peptidase (ATG4) (1); Protein homeostasis > autophagy > phagophore expansion > ATG8-phosphatidylethanolamine conjugation system > ATG8-conjugation E2 protein (ATG3) (1)

Protein homeostasis > autophagy > phagophore expansion > ATG8-phosphatidylethanolamine conjugation system > ubiquitin-fold protein (ATG8) (1):
- CHLRE_16g689650v5 (uncharacterized protein)

Protein homeostasis > autophagy > phagophore expansion > ATG8-phosphatidylethanolamine conjugation system > ATG8-maturation peptidase (ATG4) (1):
CHLRE_12g510100v5

Protein homeostasis > autophagy > phagophore expansion > ATG8-phosphatidylethanolamine conjugation system > ATG8-conjugation E2 protein (ATG3) (1):
CHLRE_02g102350v5
